AGORA2 Eggerthella lenta CC82BHI2: Purine synthesis
Organism: Eggerthella lenta CC82BHI2
11 reactions and 20 genes.

1. adenylsuccinate lyase (ADSL1r), EC 4.3.2.2
   N6-(1,2-Dicarboxyethyl)-AMP <=> AMP + Fumarate  (cytosol)
   Genes: (Eggerthella_lenta_CC82BHI2.CDS.2548_CDS or Eggerthella_lenta_CC82BHI2.CDS.2548) or (Eggerthella_lenta_CC82BHI2.CDS.2548 or Eggerthella_lenta_CC82BHI2.CDS.2548_CDS)

2. adenylosuccinate lyase (ADSL2r), EC 4.3.2.2
   (S)-2-[5-Amino-1-(5-phospho-D-ribosyl)imidazole-4-carboxamido]succinate <=> 5-Amino-1-(5-Phospho-D-ribosyl)imidazole-4-carboxamide + Fumarate  (cytosol)
   Genes: (Eggerthella_lenta_CC82BHI2.CDS.2548_CDS or Eggerthella_lenta_CC82BHI2.CDS.2548) or (Eggerthella_lenta_CC82BHI2.CDS.2548_CDS or Eggerthella_lenta_CC82BHI2.CDS.2548)

3. Phosphoribosylaminoimidazolecarboxamide Formyltransferase (AICART), EC 2.1.2.3
   10-Formyltetrahydrofolate + 5-Amino-1-(5-Phospho-D-ribosyl)imidazole-4-carboxamide <=> 5-Formamido-1-(5-phospho-D-ribosyl)imidazole-4-carboxamide + 5,6,7,8-Tetrahydrofolate  (cytosol)
   Genes: (Eggerthella_lenta_CC82BHI2.CDS.885 or Eggerthella_lenta_CC82BHI2.CDS.885_CDS) and (Eggerthella_lenta_CC82BHI2.CDS.885 or Eggerthella_lenta_CC82BHI2.CDS.885_CDS)

4. IMP Cyclohydrolase (IMPC), EC 2.1.2.3, 3.5.4.10
   H2O + IMP <=> 5-Formamido-1-(5-phospho-D-ribosyl)imidazole-4-carboxamide  (cytosol)
   Genes: (Eggerthella_lenta_CC82BHI2.CDS.885_CDS or Eggerthella_lenta_CC82BHI2.CDS.885) and (Eggerthella_lenta_CC82BHI2.CDS.885_CDS or Eggerthella_lenta_CC82BHI2.CDS.885)

5. Glutamine Phosphoribosyldiphosphate Amidotransferase (GLUPRT), EC 2.4.2.14
   L-glutamine + H2O + 5-Phospho-alpha-D-ribose 1-diphosphate => L-glutamate + Diphosphate + 5-Phospho-beta-D-ribosylamine  (cytosol)
   Genes: Eggerthella_lenta_CC82BHI2.CDS.890_CDS or Eggerthella_lenta_CC82BHI2.CDS.658_CDS or Eggerthella_lenta_CC82BHI2.CDS.890 or Eggerthella_lenta_CC82BHI2.CDS.658

6. phosphoribosylglycinamide synthetase (PRAGS), EC 6.3.4.13
   ATP + Glycine + 5-Phospho-beta-D-ribosylamine => ADP + N1-(5-Phospho-D-ribosyl)glycinamide + H+ + phosphate  (cytosol)
   Genes: Eggerthella_lenta_CC82BHI2.CDS.2448_CDS or Eggerthella_lenta_CC82BHI2.CDS.2448

7. phosphoribosylglycinamide formyltransferase, irreversible (GARFTi), EC 2.1.2.2
   10-Formyltetrahydrofolate + N1-(5-Phospho-D-ribosyl)glycinamide => N2-Formyl-N1-(5-phospho-D-ribosyl)glycinamide + H+ + 5,6,7,8-Tetrahydrofolate  (cytosol)
   Genes: (Eggerthella_lenta_CC82BHI2.CDS.888_CDS or Eggerthella_lenta_CC82BHI2.CDS.888) or (Eggerthella_lenta_CC82BHI2.CDS.888_CDS or Eggerthella_lenta_CC82BHI2.CDS.888)

8. Phosphoribosylformylglycinamidine Synthase (PRFGS), EC 6.3.5.3
   ATP + N2-Formyl-N1-(5-phospho-D-ribosyl)glycinamide + L-glutamine + H2O => ADP + 2-(Formamido)-N1-(5-phospho-D-ribosyl)acetamidine + L-glutamate + H+ + phosphate  (cytosol)
   Genes: (Eggerthella_lenta_CC82BHI2.CDS.2540_CDS or Eggerthella_lenta_CC82BHI2.CDS.2540) and unknown gene and (Eggerthella_lenta_CC82BHI2.CDS.2540 or Eggerthella_lenta_CC82BHI2.CDS.2540_CDS)

9. phosphoribosylaminoimidazole synthase (PRAIS), EC 6.3.3.1
   ATP + 2-(Formamido)-N1-(5-phospho-D-ribosyl)acetamidine => ADP + 5-amino-1-(5-phospho-D-ribosyl)imidazole + 2 H+ + phosphate  (cytosol)
   Genes: (Eggerthella_lenta_CC82BHI2.CDS.889_CDS or Eggerthella_lenta_CC82BHI2.CDS.889) or (Eggerthella_lenta_CC82BHI2.CDS.889 or Eggerthella_lenta_CC82BHI2.CDS.889_CDS)

10. Phosphoribosylaminoimidazole carboxylase (AIRC4), EC 4.1.1.21
   5-amino-1-(5-phospho-D-ribosyl)imidazole + ATP + Bicarbonate => 5-amino-1-(5-phospho-D-ribosyl)imidazole-4-carboxylate + ADP + H+ + phosphate  (cytosol)
   Genes: (Eggerthella_lenta_CC82BHI2.CDS.2466 or Eggerthella_lenta_CC82BHI2.CDS.2466_CDS) and unknown gene

11. phosphoribosylaminoimidazolesuccinocarboxamide synthase (PRASCSi), EC 6.3.2.6
   5-amino-1-(5-phospho-D-ribosyl)imidazole-4-carboxylate + L-aspartate + ATP => (S)-2-[5-Amino-1-(5-phospho-D-ribosyl)imidazole-4-carboxamido]succinate + ADP + H+ + phosphate  (cytosol)
   Genes: (Eggerthella_lenta_CC82BHI2.CDS.2543 or Eggerthella_lenta_CC82BHI2.CDS.2543_CDS) or (Eggerthella_lenta_CC82BHI2.CDS.889_CDS or Eggerthella_lenta_CC82BHI2.CDS.889)

Genes: Eggerthella_lenta_CC82BHI2.CDS.2548_CDS, Eggerthella_lenta_CC82BHI2.CDS.2548, Eggerthella_lenta_CC82BHI2.CDS.885, Eggerthella_lenta_CC82BHI2.CDS.885_CDS, Eggerthella_lenta_CC82BHI2.CDS.2466, Eggerthella_lenta_CC82BHI2.CDS.2466_CDS, Eggerthella_lenta_CC82BHI2.CDS.888_CDS, Eggerthella_lenta_CC82BHI2.CDS.888, Eggerthella_lenta_CC82BHI2.CDS.890_CDS, Eggerthella_lenta_CC82BHI2.CDS.658_CDS, Eggerthella_lenta_CC82BHI2.CDS.890, Eggerthella_lenta_CC82BHI2.CDS.658, Eggerthella_lenta_CC82BHI2.CDS.2448_CDS, Eggerthella_lenta_CC82BHI2.CDS.2448, Eggerthella_lenta_CC82BHI2.CDS.889_CDS, Eggerthella_lenta_CC82BHI2.CDS.889, Eggerthella_lenta_CC82BHI2.CDS.2543, Eggerthella_lenta_CC82BHI2.CDS.2543_CDS, Eggerthella_lenta_CC82BHI2.CDS.2540_CDS, Eggerthella_lenta_CC82BHI2.CDS.2540